Organism: Propioniferax innocua. Proteins placed by automatic annotation (unreviewed entries).

Sub-pathway: S-adenosyl-L-methionine from L-methionine
Step 1 of 1: methionine adenosyltransferase (EC 2.5.1.6). Genes: metK (FB460_0082, A0A542ZPL9)
  L-methionine + ATP + H2O = S-adenosyl-L-methionine + phosphate + diphosphate [RHEA:21080]

Pathway: S-adenosyl-L-methionine biosynthesis (amino-acid biosynthesis) in Propioniferax innocua.
